DTDP-L-rhamnose biosynthesis in Neptunomonas antarctica

Class: Carbohydrate biosynthesis. Proteins placed by automatic annotation (unreviewed entries).

Member: dTDP-4-dehydrorhamnose reductase (EC 1.1.1.133). Genes: SAMN05421760_10656 (A0A1N7MHE3)
  dTDP-beta-L-rhamnose + NADP(+) = dTDP-4-dehydro-beta-L-rhamnose + NADPH + H(+) [RHEA:21796]
